Phytohormone action > ethylene > perception and signal transduction
Oropetium thomaeum, MapMan bin assignment (PLAZA 5.0)

Identifier: 11.5.2
Parent bin: Phytohormone action > ethylene
Child terms with annotated genes: Phytohormone action > ethylene > perception and signal transduction > receptor protein (ETR/ERS) (5); Phytohormone action > ethylene > perception and signal transduction > receptor regulatory factor (RTE/RTH) (3); Phytohormone action > ethylene > perception and signal transduction > receptor regulatory factor (TRP1) (3); Phytohormone action > ethylene > perception and signal transduction > signal modulator (ARGOS) (6); Phytohormone action > ethylene > perception and signal transduction > signal transducer EIN2 kinase (CTR1) (2); Phytohormone action > ethylene > perception and signal transduction > signal transducer (EIN2) (3); Phytohormone action > ethylene > perception and signal transduction > EIN2-stabilizing factor (MHZ3) (1); Phytohormone action > ethylene > perception and signal transduction > signal transducer (EIN3/EIL) (6); Phytohormone action > ethylene > perception and signal transduction > EIN3-substrate-adaptor of SCF ubiquitin protein ligase complex (EBF) (2)

Phytohormone action > ethylene > perception and signal transduction > receptor protein (ETR/ERS) (5):
Ot_Chr1_g04682, Ot_Chr1_g18897, Ot_Chr4_g08086, Ot_Chr5_g02991, Ot_Chr6_g24288

Phytohormone action > ethylene > perception and signal transduction > receptor regulatory factor (RTE/RTH) (3):
Ot_Chr3_g25767, Ot_Chr4_g07881, Ot_Chr5_g03688

Phytohormone action > ethylene > perception and signal transduction > receptor regulatory factor (TRP1) (3):
Ot_Chr2_gn32324 Ot_Chr2_gn32323 Ot_Chr1_gn30592

Phytohormone action > ethylene > perception and signal transduction > signal modulator (ARGOS) (6):
Ot_Chr2_g10712, Ot_Chr1_gn32018, Ot_Chr6_g20796, Ot_Chr5_gn36037, Ot_Chr3_g13033, Ot_Chr9_g13729

Phytohormone action > ethylene > perception and signal transduction > signal transducer EIN2 kinase (CTR1) (2):
Ot_Chr1_g11327, Ot_Chr2_g06351

Phytohormone action > ethylene > perception and signal transduction > signal transducer (EIN2) (3):
Ot_Chr7_g09473 Ot_Chr4_g08098 Ot_Chr4_g08099

Phytohormone action > ethylene > perception and signal transduction > EIN2-stabilizing factor (MHZ3) (1):
Ot_Chr10_g16928

Phytohormone action > ethylene > perception and signal transduction > signal transducer (EIN3/EIL) (6):
Ot_Chr7_g04745, Ot_Chr2_g05508, Ot_Chr9_g20241, Ot_Chr1_g02538, Ot_Chr7_g10162, Ot_Chr4_g01188

Phytohormone action > ethylene > perception and signal transduction > EIN3-substrate-adaptor of SCF ubiquitin protein ligase complex (EBF) (2):
Ot_Chr1_g18524, Ot_Chr2_g17493
